Thiamine biosynthesis in Caldithrix abyssi DSM 13497 LF13

Genome GCF_001886815.1 (Other_Bacteria); 3 of 11 orthologous groups present.

- ThiI, Adenylyl- and sulfurtransferase ThiI (COG0301; EC 2.8.1.4): Cabys_RS09460 (WP_006930109.1, 387 aa)
  [ThiI sulfur-carrier protein]-S-sulfanyl-L-cysteine + a uridine in tRNA + 2 reduced [2Fe-2S]-[ferredoxin] + ATP + H(+) = [ThiI sulfur-carrier protein]-L-cysteine + a 4-thiouridine in tRNA + 2 oxidized [2Fe-2S]-[ferredoxin] + AMP + diphosphate
- ThiH, 2-iminoacetate synthase ThiH (COG1060; EC 4.1.99.19): Cabys_RS15310 (WP_006927032.1, 355 aa), Cabys_RS15320 (WP_006927035.1, 367 aa), Cabys_RS17150 (WP_006928126.1, 474 aa)
  L-tyrosine + S-adenosyl-L-methionine + NADPH = 2-iminoacetate + 4-methylphenol + 5'-deoxyadenosine + L-methionine + NADP(+)
- ThiN, Thiamine pyrophosphokinase (COG1564; EC 2.7.6.2): Cabys_RS18530 (WP_006927816.1, 210 aa)
  thiamine + ATP = thiamine diphosphate + AMP + H(+)
Not found in this genome: ThiC (COG0422), ThiD (COG0351), ThiS (COG2104), ThiE (COG0352), ThiG (COG2022), ThiL (COG0611), ThiM (COG2145), ThiR (COG1992)
